Pathway: Riboflavin metabolism - Arabidopsis thaliana (thale cress)
KEGG pathway ath00740
Organism: Arabidopsis thaliana (thale cress) (Eukaryotes > Plants > Eudicots > Mustard family)
Class: Metabolism > Metabolism of cofactors and vitamins

## Riboflavin biosynthesis, plants and bacteria, GTP => riboflavin/FMN/FAD (module M00125, complete in this genome)
1) GTP => 2,5-Diamino-6-(5-phospho-D-ribosylamino)pyrimidin-4(3H)-one. GTP + 4 H2O <=> Formate + 2,5-Diamino-6-(5-phospho-D-ribosylamino)pyrimidin-4(3H)-one + 2 Orthophosphate (R00425, EC 3.5.4.25). Catalysed by 3,4-dihydroxy 2-butanone 4-phosphate synthase / GTP cyclohydrolase II: RIBA2 (AT2G22450), RIBA3 (AT5G59750), GCH (AT5G64300).
2) 2,5-Diamino-6-(5-phospho-D-ribosylamino)pyrimidin-4(3H)-one => 5-Amino-6-(5'-phosphoribosylamino)uracil. 2,5-Diamino-6-(5-phospho-D-ribosylamino)pyrimidin-4(3H)-one + H2O <=> 5-Amino-6-(5'-phosphoribosylamino)uracil + Ammonia (R03459, EC 3.5.4.26). Catalysed by diaminohydroxyphosphoribosylaminopyrimidine deaminase / 5-amino-6-(5-phosphoribosylamino)uracil reductase: PHS1 (AT3G47390), PyrD (AT4G20960).
3) 5-Amino-6-(5'-phosphoribosylamino)uracil => 5-Amino-6-(5'-phospho-D-ribitylamino)uracil. 5-Amino-6-(5'-phospho-D-ribitylamino)uracil + NADP+ <=> 5-Amino-6-(5'-phosphoribosylamino)uracil + NADPH + H+ (R03458, EC 1.1.1.193). Catalysed by diaminohydroxyphosphoribosylaminopyrimidine deaminase / 5-amino-6-(5-phosphoribosylamino)uracil reductase: PHS1, PyrD.
4) 5-Amino-6-(5'-phospho-D-ribitylamino)uracil => 5-Amino-6-(1-D-ribitylamino)uracil. 5-Amino-6-(5'-phospho-D-ribitylamino)uracil + H2O <=> 5-Amino-6-(1-D-ribitylamino)uracil + Orthophosphate (R07280, EC 3.1.3.104). Catalysed by FMN hydrolase / 5-amino-6-(5-phospho-D-ribitylamino)uracil phosphatase: FHY1 (AT1G79790); 5-amino-6-(5-phospho-D-ribitylamino)uracil phosphatase: AT4G11570.
5) New starting compound: D-Ribulose 5-phosphate => L-3,4-Dihydroxybutan-2-one 4-phosphate. D-Ribulose 5-phosphate <=> L-3,4-Dihydroxybutan-2-one 4-phosphate + Formate (R07281, EC 4.1.99.12). Catalysed by 3,4-dihydroxy 2-butanone 4-phosphate synthase / GTP cyclohydrolase II: RIBA2, RIBA3, GCH.
6) 5-Amino-6-(1-D-ribitylamino)uracil + L-3,4-Dihydroxybutan-2-one 4-phosphate => 6,7-Dimethyl-8-(D-ribityl)lumazine. 5-Amino-6-(1-D-ribitylamino)uracil + L-3,4-Dihydroxybutan-2-one 4-phosphate <=> 6,7-Dimethyl-8-(D-ribityl)lumazine + 2 H2O + Orthophosphate (R04457, EC 2.5.1.78). Catalysed by 6,7-dimethyl-8-ribityllumazine synthase: COS1 (AT2G44050).
7) 6,7-Dimethyl-8-(D-ribityl)lumazine => Riboflavin. 2 6,7-Dimethyl-8-(D-ribityl)lumazine <=> Riboflavin + 5-Amino-6-(1-D-ribitylamino)uracil (R00066, EC 2.5.1.9). Catalysed by riboflavin synthase: AT2G20690.
8) Riboflavin => FMN. ATP + Riboflavin <=> ADP + FMN (R00549, EC 2.7.1.26). Catalysed by riboflavin kinase / FMN hydrolase: FMN/FHY (AT4G21470).
9) FMN => FAD. ATP + FMN <=> Diphosphate + FAD (R00161, EC 2.7.7.2). Catalysed by FAD synthetase: AT5G08340, AT5G23330.

## Further reactions
- FMN => Riboflavin. FMN + H2O <=> Riboflavin + Orthophosphate (R00548, EC 3.1.3.102, 3.1.3.2). Catalysed by tartrate-resistant acid phosphatase type 5: PAP3 (AT1G14700), AT1G25230, PAP7 (AT2G01880), PAP8 (AT2G01890), PAP17 (AT3G17790); FMN hydrolase / 5-amino-6-(5-phospho-D-ribitylamino)uracil phosphatase: FHY1; riboflavin kinase / FMN hydrolase: FMN/FHY.
- FAD => FMN. FAD + H2O <=> AMP + FMN (R00160, EC 3.6.1.18, 3.6.1.9). Catalysed by ectonucleotide pyrophosphatase/phosphodiesterase family member 1/3: AT4G29680; ADP-ribose/FAD diphosphatase: NUDX23 (AT2G42070).
- Prenol => Dimethylallyl phosphate. Prenol + ATP <=> Dimethylallyl phosphate + ADP (R12897, EC 2.7.1.-). Catalysed by hydroxyethylthiazole kinase: AT3G24030.

## Compounds on the reference map, across all species
FAD; GTP; FMN; D-Ribulose 5-phosphate; Dimethylallyl diphosphate; Riboflavin; Ribitol; Reduced riboflavin; 5-Amino-6-(5'-phosphoribosylamino)uracil; 2,5-Diamino-6-(5-phospho-D-ribosylamino)pyrimidin-4(3H)-one; FADH2; Prenol; Lumichrome; Reduced FMN; Dimethylbenzimidazole; 6,7-Dimethyl-8-(D-ribityl)lumazine; 5-Amino-6-(5'-phospho-D-ribitylamino)uracil; 5-Amino-6-(1-D-ribitylamino)uracil; 7-Hydroxy-6-methyl-8-ribityllumazine; L-3,4-Dihydroxybutan-2-one 4-phosphate; 2-Amino-5-formylamino-6-(5-phospho-D-ribosylamino)pyrimidin-4(3H)-one; 2,5-Diamino-6-(5-phospho-D-ribitylamino)pyrimidin-4(3H)-one; Dimethylallyl phosphate; Prenylated FMNH2

## Modules complete in this genome
- Riboflavin biosynthesis, plants and bacteria, GTP => riboflavin/FMN/FAD (M00125)

## Related pathways
- Pentose phosphate pathway; Pentose and glucuronate interconversions; Purine metabolism; Porphyrin metabolism; Terpenoid backbone biosynthesis

## References
- Vitreschak AG et al. Regulation of riboflavin biosynthesis and transport genes in bacteria by transcriptional and translational attenuation. Nucleic Acids Res 30:3141-51 (2002) doi:10.1093/nar/30.14.3141
- Fischer M et al. Biosynthesis of riboflavin: 6,7-dimethyl-8-ribityllumazine synthase of Schizosaccharomyces pombe. Eur J Biochem 269:519-26 (2002) doi:10.1046/j.0014-2956.2001.02674.x
- Haase I et al. Temperature-dependent presteady state kinetics of lumazine synthase from the hyperthermophilic eubacterium Aquifex aeolicus. J Biol Chem 278:37909-15 (2003) doi:10.1074/jbc.M303090200
- Fischer M et al. Structures and reaction mechanisms of riboflavin synthases of eubacterial and archaeal origin. Biochem Soc Trans 33:780-4 (2005) doi:10.1042/BST0330780
